Type VI secretion system in Mycetohabitans rhizoxinica HKI 454

Genome GCF_000198775.1 (Betaproteobacteria); 1 of 25 orthologous groups present.

- TssI, Type VI secretion system spike component VgrG/TssI (COG3501): RBRH_RS00100 (WP_041752905.1, 586 aa), RBRH_RS07480 (WP_013435517.1, 894 aa), RBRH_RS16325 (WP_013436250.1, 758 aa)
Not found in this genome: TssA (COG3515), TssB (COG3516), TssC (COG3517), TssD (COG3157), TssE (COG3518), TssF (COG3519), TssG (COG3520), TssJ (COG3521), TssK (COG3522), TssL (COG3455), TssM (COG3523), TssN (COG6047), TssO (COG6048), Fha1 (COG3456), PAAR (COG4104), TagF (COG3913), TagJ (COG4455), TagO (COG6040), Tai4 (COG6045), Tsi6 (COG6042), Tsi6 (COG6043), TsiV (COG6046), Tae4 (COG6044), VasL (COG6041)
